# beta-Alanine metabolism - Dehalogenimonas formicexedens
KEGG pathway dfo00410
Organism: Dehalogenimonas formicexedens (Prokaryotes > Bacteria > Chloroflexota > Dehalogenimonas)
Derived from the reference map by orthology, which does not show that the pathway is active here.
Class: Metabolism > Metabolism of other amino acids

Reactions:
* beta-Alanine => Pantothenate. ATP + (R)-Pantoate + beta-Alanine <=> AMP + Diphosphate + Pantothenate (R02473, EC 6.3.2.1). Catalysed by pantoate--beta-alanine ligase: panC (Dform_01006).
* L-Aspartate => beta-Alanine. L-Aspartate <=> beta-Alanine + CO2 (R00489, EC 4.1.1.11). Catalysed by aspartate 1-decarboxylase: panD (Dform_01004).
